Pathway: Phenylalanine metabolism - Halobacterium sp. DL1
KEGG pathway hdl00360
Organism: Halobacterium sp. DL1 (Prokaryotes > Archaea > Methanobacteriota > Halobacterium)
Projected from a reference pathway through KEGG orthologs, so not all of it need apply to this organism.
Class: Metabolism > Amino acid metabolism

[Reactions]
- 2-Hydroxy-6-ketononatrienedioate => 2-Hydroxy-2,4-pentadienoate. 2-Hydroxy-6-ketononatrienedioate + H2O <=> 2-Hydroxy-2,4-pentadienoate + Fumarate (R06789, EC 3.7.1.14). Catalysed by 2-hydroxy-6-oxonona-2,4-dienedioate hydrolase: HALDL1_15825.
- 2-Hydroxy-2,4-pentadienoate => 4-Hydroxy-2-oxopentanoate. 2-Hydroxy-2,4-pentadienoate + H2O <=> 4-Hydroxy-2-oxopentanoate (R02601, EC 4.2.1.80). Catalysed by 2-keto-4-pentenoate hydratase: HALDL1_15840.
- 4-Hydroxy-2-oxopentanoate => Acetaldehyde. Acetaldehyde + Pyruvate <=> 4-Hydroxy-2-oxopentanoate (R00750, EC 4.1.3.39). Catalysed by 4-hydroxy 2-oxovalerate aldolase: HALDL1_15855.
- Acetaldehyde <=> Acetyl-CoA. Acetaldehyde + CoA + NAD+ <=> Acetyl-CoA + NADH + H+ (R00228, EC 1.2.1.10). Catalysed by acetaldehyde dehydrogenase: HALDL1_15850.
- Phenylacetyl-CoA => 2-(1,2-Epoxy-1,2-dihydrophenyl)acetyl-CoA. Phenylacetyl-CoA + Oxygen + NADPH + H+ <=> 2-(1,2-Epoxy-1,2-dihydrophenyl)acetyl-CoA + H2O + NADP+ (R09838, EC 1.14.13.149). Catalysed by ring-1,2-phenylacetyl-CoA epoxidase subunit PaaA: HALDL1_07890; ring-1,2-phenylacetyl-CoA epoxidase subunit PaaB: HALDL1_07895; ring-1,2-phenylacetyl-CoA epoxidase subunit PaaC: HALDL1_07900.
- (3S)-3-Hydroxyadipyl-CoA => 3-Oxoadipyl-CoA. (3S)-3-Hydroxyadipyl-CoA + NAD+ <=> 3-Oxoadipyl-CoA + NADH + H+ (R06941, EC 1.1.1.157). Catalysed by 3-hydroxybutyryl-CoA dehydrogenase: HALDL1_07585, HALDL1_07785.
- 2-Hydroxy-6-oxonona-2,4-diene-1,9-dioate => Succinate + 2-Hydroxy-2,4-pentadienoate. 2-Hydroxy-2,4-pentadienoate + Succinate <=> 2-Hydroxy-6-oxonona-2,4-diene-1,9-dioate + H2O (R02603, EC 3.7.1.14). Catalysed by 2-hydroxy-6-oxonona-2,4-dienedioate hydrolase: HALDL1_15825.
- Phenylpyruvate <=> L-Phenylalanine. L-Phenylalanine + 2-Oxoglutarate <=> Phenylpyruvate + L-Glutamate (R00694, EC 2.6.1.1, 2.6.1.9). Catalysed by aspartate aminotransferase: HALDL1_06655, HALDL1_07340; histidinol-phosphate aminotransferase: HALDL1_11160.
- 2-Phenylacetamide => Phenylacetic acid. 2-Phenylacetamide + H2O <=> Phenylacetic acid + Ammonia (R02540, EC 3.5.1.4). Catalysed by amidase: HALDL1_04305, HALDL1_10345.
- L-Phenylalanine => 2-Phenylacetamide. L-Phenylalanine + Oxygen <=> 2-Phenylacetamide + CO2 (R00698, EC 1.11.1.21). Catalysed by catalase-peroxidase: HALDL1_14805.
